Clusters of the STRING functional association network
Organism: Campylobacter mucosalis
Each line gives the genes, then the name.

CR66_06445 (Glycosyl transferase); CR66_06450 (Glycosyl transferase); CR66_06455 (General glycosylation pathway protein); CR66_06460 (General glycosylation pathway protein); CR66_06465 (Glycosyl transferase family 1); CR66_06480 (Galactosyltransferase) -> Glycosyl transferases group 1, and Glycosyltransferase family 25 (LPS biosynthesis protein)
CR66_00930 (UDP-3-O-(3-hydroxymyristoyl) glucosamine N-acyltransferase); CR66_02060 (3-deoxy-manno-octulosonate cytidylyltransferase); CR66_02410 (Aspartate racemase); CR66_02415 (Amino acid transporter); CR66_02425 (D,D-heptose 1,7-bisphosphate phosphatase); CR66_02430 (ADP-L-glycero-D-manno-heptose-6-epimerase); CR66_02435 (Cytochrome C biogenesis protein CcdA); CR66_02440 (Hypothetical protein); CR66_03345 (3-deoxy-D-manno-octulosonate 8-phosphate phosphatase); CR66_03940 (3-hydroxyacyl-ACP dehydratase); CR66_04720 (UDP-3-O-(3-hydroxymyristoyl) glucosamine N-acyltransferase); CR66_05685 (ADP-heptose--LPS heptosyltransferase); CR66_05870 (2-dehydro-3-deoxyphosphooctonate aldolase); CR66_06155 (3-deoxy-D-manno-octulosonic acid transferase); CR66_06360 (Hypothetical protein); CR66_06365 (Glycosyl transferase family 1); CR66_06370 (Heptosyltransferase); CR66_06375 (Hypothetical protein); CR66_06380 (Lipid A biosynthesis acyltransferase); CR66_06385 (Lipopolysaccharide heptosyltransferase); CR66_06390 (3'-5' exonuclease); CR66_06395 (Membrane protein); CR66_08190 (Hypothetical protein); CR66_09360 (Hypothetical protein) -> Lipopolysaccharide biosynthesis, and Asp/Glu/Hydantoin racemase
CR66_00930 (UDP-3-O-(3-hydroxymyristoyl) glucosamine N-acyltransferase); CR66_02060 (3-deoxy-manno-octulosonate cytidylyltransferase); CR66_03345 (3-deoxy-D-manno-octulosonate 8-phosphate phosphatase); CR66_03940 (3-hydroxyacyl-ACP dehydratase); CR66_04720 (UDP-3-O-(3-hydroxymyristoyl) glucosamine N-acyltransferase); CR66_05870 (2-dehydro-3-deoxyphosphooctonate aldolase); CR66_06155 (3-deoxy-D-manno-octulosonic acid transferase); CR66_06360 (Hypothetical protein); CR66_06365 (Glycosyl transferase family 1); CR66_06370 (Heptosyltransferase); CR66_06375 (Hypothetical protein); CR66_06380 (Lipid A biosynthesis acyltransferase); CR66_06385 (Lipopolysaccharide heptosyltransferase); CR66_06390 (3'-5' exonuclease); CR66_06395 (Membrane protein); CR66_08190 (Hypothetical protein) -> Lipopolysaccharide biosynthesis, and Polysaccharide deacetylase
CR66_02060 (3-deoxy-manno-octulosonate cytidylyltransferase); CR66_03345 (3-deoxy-D-manno-octulosonate 8-phosphate phosphatase); CR66_05870 (2-dehydro-3-deoxyphosphooctonate aldolase); CR66_06155 (3-deoxy-D-manno-octulosonic acid transferase); CR66_08190 (Hypothetical protein) -> Lipopolysaccharide biosynthesis, and Haloacid dehalogenase-like hydrolase
CR66_06360 (Hypothetical protein); CR66_06365 (Glycosyl transferase family 1); CR66_06370 (Heptosyltransferase); CR66_06375 (Hypothetical protein); CR66_06380 (Lipid A biosynthesis acyltransferase); CR66_06385 (Lipopolysaccharide heptosyltransferase) -> Mixed, incl. Glycosyltransferase family 9 (heptosyltransferase), and Polysaccharide deacetylase
CR66_02425 (D,D-heptose 1,7-bisphosphate phosphatase); CR66_02430 (ADP-L-glycero-D-manno-heptose-6-epimerase); CR66_02435 (Cytochrome C biogenesis protein CcdA); CR66_02440 (Hypothetical protein); CR66_09360 (Hypothetical protein) -> Carbohydrate metabolism
CR66_00215 (Hypothetical protein); CR66_00225 (Hypothetical protein); CR66_00230 ((dimethylallyl)adenosine tRNA methylthiotransferase); CR66_05370 (Hypothetical protein); CR66_05395 (Hypothetical protein); CR66_05400 (Hypothetical protein); CR66_07105 (Hypothetical protein) -> Mixed, incl. charged-tRNA amino acid modification, and HIT domain
CR66_00900 (S-adenosylmethionine tRNA ribosyltransferase); CR66_00905 (Preprotein translocase subunit TatC); CR66_00910 (Preprotein translocase subunit TatB); CR66_00915 (Coproporphyrinogen III oxidase); CR66_03850 (Hypothetical protein); CR66_04435 (Flavodoxin); CR66_04440 (Coproporphyrinogen III oxidase); CR66_04445 (Hypothetical protein); CR66_04630 (Cytochrome C biogenesis protein CcsA); CR66_05110 (Hypothetical protein); CR66_05115 (Glutathionylspermidine synthase); CR66_05120 (2-hydroxyacid dehydrogenase); CR66_05125 (Hypothetical protein); CR66_05130 (Coproporphyrinogen III oxidase); CR66_05135 (isoleucyl-tRNA synthetase); CR66_06255 (Ferrochelatase); CR66_06260 (Oxidoreductase); CR66_06270 (Hypothetical protein); CR66_06275 (Septum formation inhibitor Maf); CR66_07830 (Signal peptidase); CR66_07835 (Hypothetical protein); CR66_07840 (Membrane protein); CR66_08640 (Preprotein translocase subunit TatA); CR66_08650 (Hypothetical protein); CR66_08655 (Transporter); CR66_08675 (Hypothetical protein) -> Mixed, incl. Porphyrin-containing compound metabolic process, and TAT protein transport complex
CR66_00900 (S-adenosylmethionine tRNA ribosyltransferase); CR66_00905 (Preprotein translocase subunit TatC); CR66_00910 (Preprotein translocase subunit TatB); CR66_00915 (Coproporphyrinogen III oxidase); CR66_03850 (Hypothetical protein); CR66_06255 (Ferrochelatase); CR66_06260 (Oxidoreductase); CR66_06270 (Hypothetical protein); CR66_06275 (Septum formation inhibitor Maf); CR66_07830 (Signal peptidase); CR66_07835 (Hypothetical protein); CR66_07840 (Membrane protein); CR66_08640 (Preprotein translocase subunit TatA); CR66_08650 (Hypothetical protein); CR66_08655 (Transporter); CR66_08675 (Hypothetical protein) -> Mixed, incl. TAT protein transport complex, and Porphyrin-containing compound metabolic process
CR66_00900 (S-adenosylmethionine tRNA ribosyltransferase); CR66_00905 (Preprotein translocase subunit TatC); CR66_00910 (Preprotein translocase subunit TatB); CR66_00915 (Coproporphyrinogen III oxidase); CR66_08640 (Preprotein translocase subunit TatA) -> TAT protein transport complex, and Coproporphyrinogen oxidase activity
CR66_06255 (Ferrochelatase); CR66_06260 (Oxidoreductase); CR66_06270 (Hypothetical protein); CR66_06275 (Septum formation inhibitor Maf); CR66_07830 (Signal peptidase); CR66_07835 (Hypothetical protein); CR66_07840 (Membrane protein) -> Mixed, incl. Heme metabolic process, and Copper ion transport
CR66_05110 (Hypothetical protein); CR66_05115 (Glutathionylspermidine synthase); CR66_05120 (2-hydroxyacid dehydrogenase); CR66_05125 (Hypothetical protein); CR66_05130 (Coproporphyrinogen III oxidase); CR66_05135 (isoleucyl-tRNA synthetase) -> Mixed, incl. Glutathione metabolic process, and D-isomer specific 2-hydroxyacid dehydrogenase, NAD binding domain
nusA (Transcription elongation factor NusA); CR66_02895 (Antitermination protein NusG); CR66_02920 (DNA-directed RNA polymerase subunit beta); CR66_02925 (DNA-directed RNA polymerase subunit beta); CR66_09090 (DNA-directed RNA polymerase subunit alpha) -> RNA polymerase, and Transcription termination
CR66_01210 (Hypothetical protein); CR66_01245 (Thymidylate kinase); CR66_02690 (Phosphomethylpyrimidine kinase); CR66_02695 (Radical SAM protein); CR66_03990 (Biotin synthase); CR66_04000 (Membrane protein); CR66_05145 (Thiamine biosynthesis protein ThiF); CR66_05150 (Stationary phase survival protein SurE); CR66_05155 (Hypothetical protein); CR66_05565 (Deoxycytidine triphosphate deaminase); CR66_08300 (Bile acid:sodium symporter); CR66_08305 (Hypothetical protein); CR66_08310 (Ribonucleoside-triphosphate reductase); CR66_08315 (Ribonucleoside-triphosphate reductase); CR66_08325 (Radical SAM protein); CR66_08510 (protein-L-isoaspartate O-methyltransferase); CR66_08885 (FAD-dependent thymidylate synthase) -> Mixed, incl. Pyrimidine metabolism, and Biotin biosynthesis
CR66_01245 (Thymidylate kinase); CR66_05565 (Deoxycytidine triphosphate deaminase); CR66_08310 (Ribonucleoside-triphosphate reductase); CR66_08315 (Ribonucleoside-triphosphate reductase); CR66_08325 (Radical SAM protein); CR66_08885 (FAD-dependent thymidylate synthase) -> Deoxyribonucleotide metabolic process, and Ribonucleoside-triphosphate reductase activity
CR66_03990 (Biotin synthase); CR66_04000 (Membrane protein); CR66_05145 (Thiamine biosynthesis protein ThiF); CR66_05150 (Stationary phase survival protein SurE); CR66_05155 (Hypothetical protein); CR66_08510 (protein-L-isoaspartate O-methyltransferase) -> Mixed, incl. Biotin biosynthesis, and Sulfite exporter TauE/SafE
CR66_00615 (ABC transporter); CR66_01150 (ABC transporter permease); CR66_01670 (ABC transporter permease); CR66_01675 (Sulfate ABC transporter ATP-binding protein); CR66_01815 (Membrane protein); CR66_02110 (Pyridoxamine 5'-phosphate oxidase); CR66_02190 (Methionine ABC transporter ATP-binding protein); CR66_02230 (Methionine ABC transporter substrate-binding protein); CR66_02460 (Hypothetical protein); CR66_02465 (ABC transporter permease); CR66_02470 (Tungsten ABC transporter substrate-binding protein); CR66_02475 (Phosphoenolpyruvate carboxykinase); CR66_02595 (Hypothetical protein); CR66_02600 (Hypothetical protein); CR66_04645 (Hypothetical protein); CR66_04650 (ABC transporter permease); CR66_04655 (Hypothetical protein); CR66_04670 (Pseudoazurin); CR66_04675 (Peptide ABC transporter substrate-binding protein); CR66_04685 (Hypothetical protein); CR66_05050 (Hypothetical protein); CR66_05055 (Multidrug transporter membrane component/ATP-binding component); CR66_05225 (Permease); CR66_05690 (Molybdenum ABC transporter permease); CR66_05695 (GTPase); CR66_05700 (Hypothetical protein); CR66_05705 (Molybdate ABC transporter substrate-binding protein); CR66_05710 (ModE family transcriptional regulator); CR66_05715 (ABC transporter); CR66_05720 (Toluene tolerance protein); CR66_05725 (Membrane protein); CR66_05730 (Nicotinate phosphoribosyltransferase); CR66_05750 (Hypothetical protein); CR66_06305 (Glutamine ABC transporter ATP-binding protein); CR66_06310 (Amino acid ABC transporter permease); CR66_06740 (Amino acid ABC transporter permease); CR66_06745 (Peptide ABC transporter ATP-binding protein); CR66_06750 (ABC transporter substrate-binding protein); CR66_06895 (ABC transporter substrate-binding protein); CR66_06935 (Hypothetical protein); CR66_07195 (ABC transporter ATP-binding protein); CR66_07780 (Arginine ABC transporter ATP-binding protein); CR66_07785 (Cysteine ABC transporter permease); CR66_08010 (Membrane protein); CR66_08015 (Hypothetical protein); CR66_08020 (Membrane protein); CR66_08025 (Membrane protein); CR66_08030 (Membrane protein); CR66_08035 (Iron deficiency-induced protein A); CR66_08040 (Iron ABC transporter permease); CR66_08045 (Iron ABC transporter ATP-binding protein); CR66_08050 (Hypothetical protein); CR66_08775 (Hypothetical protein); nikC (Nickel transporter permease NikC); CR66_08785 (Nickel transporter permease NikB) -> ABC transporters, and EamA-like transporter family
CR66_00615 (ABC transporter); CR66_01150 (ABC transporter permease); CR66_01670 (ABC transporter permease); CR66_01675 (Sulfate ABC transporter ATP-binding protein); CR66_01815 (Membrane protein); CR66_02110 (Pyridoxamine 5'-phosphate oxidase); CR66_02190 (Methionine ABC transporter ATP-binding protein); CR66_02230 (Methionine ABC transporter substrate-binding protein); CR66_02460 (Hypothetical protein); CR66_02465 (ABC transporter permease); CR66_02470 (Tungsten ABC transporter substrate-binding protein); CR66_02475 (Phosphoenolpyruvate carboxykinase); CR66_02595 (Hypothetical protein); CR66_02600 (Hypothetical protein); CR66_04645 (Hypothetical protein); CR66_04650 (ABC transporter permease); CR66_04655 (Hypothetical protein); CR66_04670 (Pseudoazurin); CR66_04675 (Peptide ABC transporter substrate-binding protein); CR66_04685 (Hypothetical protein); CR66_05050 (Hypothetical protein); CR66_05055 (Multidrug transporter membrane component/ATP-binding component); CR66_05225 (Permease); CR66_05690 (Molybdenum ABC transporter permease); CR66_05695 (GTPase); CR66_05700 (Hypothetical protein); CR66_05705 (Molybdate ABC transporter substrate-binding protein); CR66_05710 (ModE family transcriptional regulator); CR66_05715 (ABC transporter); CR66_05720 (Toluene tolerance protein); CR66_05725 (Membrane protein); CR66_05730 (Nicotinate phosphoribosyltransferase); CR66_05750 (Hypothetical protein); CR66_06305 (Glutamine ABC transporter ATP-binding protein); CR66_06310 (Amino acid ABC transporter permease); CR66_06740 (Amino acid ABC transporter permease); CR66_06745 (Peptide ABC transporter ATP-binding protein); CR66_06750 (ABC transporter substrate-binding protein); CR66_06895 (ABC transporter substrate-binding protein); CR66_06935 (Hypothetical protein); CR66_07195 (ABC transporter ATP-binding protein); CR66_07780 (Arginine ABC transporter ATP-binding protein); CR66_07785 (Cysteine ABC transporter permease); CR66_08010 (Membrane protein); CR66_08775 (Hypothetical protein); nikC (Nickel transporter permease NikC); CR66_08785 (Nickel transporter permease NikB) -> ABC transporters, and Copper ion binding
CR66_00615 (ABC transporter); CR66_01150 (ABC transporter permease); CR66_01670 (ABC transporter permease); CR66_01675 (Sulfate ABC transporter ATP-binding protein); CR66_01815 (Membrane protein); CR66_02110 (Pyridoxamine 5'-phosphate oxidase); CR66_02190 (Methionine ABC transporter ATP-binding protein); CR66_02230 (Methionine ABC transporter substrate-binding protein); CR66_02595 (Hypothetical protein); CR66_02600 (Hypothetical protein); CR66_04645 (Hypothetical protein); CR66_04650 (ABC transporter permease); CR66_04655 (Hypothetical protein); CR66_04670 (Pseudoazurin); CR66_04675 (Peptide ABC transporter substrate-binding protein); CR66_04685 (Hypothetical protein); CR66_05050 (Hypothetical protein); CR66_05055 (Multidrug transporter membrane component/ATP-binding component); CR66_05225 (Permease); CR66_06305 (Glutamine ABC transporter ATP-binding protein); CR66_06310 (Amino acid ABC transporter permease); CR66_06740 (Amino acid ABC transporter permease); CR66_06745 (Peptide ABC transporter ATP-binding protein); CR66_06750 (ABC transporter substrate-binding protein); CR66_06895 (ABC transporter substrate-binding protein); CR66_06935 (Hypothetical protein); CR66_07195 (ABC transporter ATP-binding protein); CR66_07780 (Arginine ABC transporter ATP-binding protein); CR66_07785 (Cysteine ABC transporter permease); CR66_08010 (Membrane protein); CR66_08775 (Hypothetical protein); nikC (Nickel transporter permease NikC); CR66_08785 (Nickel transporter permease NikB) -> ABC transporters
CR66_00615 (ABC transporter); CR66_01150 (ABC transporter permease); CR66_01670 (ABC transporter permease); CR66_01675 (Sulfate ABC transporter ATP-binding protein); CR66_01815 (Membrane protein); CR66_02190 (Methionine ABC transporter ATP-binding protein); CR66_02230 (Methionine ABC transporter substrate-binding protein); CR66_05225 (Permease); CR66_06305 (Glutamine ABC transporter ATP-binding protein); CR66_06310 (Amino acid ABC transporter permease); CR66_06740 (Amino acid ABC transporter permease); CR66_06745 (Peptide ABC transporter ATP-binding protein); CR66_06750 (ABC transporter substrate-binding protein); CR66_06895 (ABC transporter substrate-binding protein); CR66_06935 (Hypothetical protein); CR66_07195 (ABC transporter ATP-binding protein); CR66_07780 (Arginine ABC transporter ATP-binding protein); CR66_07785 (Cysteine ABC transporter permease); CR66_08010 (Membrane protein); CR66_08775 (Hypothetical protein); nikC (Nickel transporter permease NikC); CR66_08785 (Nickel transporter permease NikB) -> ABC transporters
CR66_00615 (ABC transporter); CR66_01150 (ABC transporter permease); CR66_01670 (ABC transporter permease); CR66_01675 (Sulfate ABC transporter ATP-binding protein); CR66_01815 (Membrane protein); CR66_02190 (Methionine ABC transporter ATP-binding protein); CR66_02230 (Methionine ABC transporter substrate-binding protein); CR66_05225 (Permease); CR66_06935 (Hypothetical protein); CR66_07195 (ABC transporter ATP-binding protein); CR66_08010 (Membrane protein) -> Mixed, incl. Lipid transport, and Sulfur compound transport
CR66_01670 (ABC transporter permease); CR66_01675 (Sulfate ABC transporter ATP-binding protein); CR66_02190 (Methionine ABC transporter ATP-binding protein); CR66_02230 (Methionine ABC transporter substrate-binding protein); CR66_06935 (Hypothetical protein) -> Phospholipid transport, and Sulfur compound transport
CR66_06305 (Glutamine ABC transporter ATP-binding protein); CR66_06310 (Amino acid ABC transporter permease); CR66_06740 (Amino acid ABC transporter permease); CR66_06745 (Peptide ABC transporter ATP-binding protein); CR66_06750 (ABC transporter substrate-binding protein); CR66_06895 (ABC transporter substrate-binding protein); CR66_07780 (Arginine ABC transporter ATP-binding protein); CR66_07785 (Cysteine ABC transporter permease); CR66_08775 (Hypothetical protein); nikC (Nickel transporter permease NikC); CR66_08785 (Nickel transporter permease NikB) -> Binding-protein-dependent transport system inner membrane component, and ABC-type amino acid transporter activity
CR66_06740 (Amino acid ABC transporter permease); CR66_06745 (Peptide ABC transporter ATP-binding protein); CR66_06750 (ABC transporter substrate-binding protein); CR66_07780 (Arginine ABC transporter ATP-binding protein); CR66_07785 (Cysteine ABC transporter permease) -> ABC-type amino acid transporter activity, and Ligand-gated channel activity
CR66_02110 (Pyridoxamine 5'-phosphate oxidase); CR66_02595 (Hypothetical protein); CR66_02600 (Hypothetical protein); CR66_04645 (Hypothetical protein); CR66_04650 (ABC transporter permease); CR66_04655 (Hypothetical protein); CR66_04670 (Pseudoazurin); CR66_04675 (Peptide ABC transporter substrate-binding protein); CR66_04685 (Hypothetical protein); CR66_05050 (Hypothetical protein); CR66_05055 (Multidrug transporter membrane component/ATP-binding component) -> Mixed, incl. Periplasmic binding protein, and ABC-type transporter activity
CR66_04645 (Hypothetical protein); CR66_04650 (ABC transporter permease); CR66_04655 (Hypothetical protein); CR66_04670 (Pseudoazurin); CR66_04675 (Peptide ABC transporter substrate-binding protein); CR66_04685 (Hypothetical protein) -> Periplasmic binding protein, and Iron ion homeostasis
CR66_05690 (Molybdenum ABC transporter permease); CR66_05695 (GTPase); CR66_05700 (Hypothetical protein); CR66_05705 (Molybdate ABC transporter substrate-binding protein); CR66_05710 (ModE family transcriptional regulator); CR66_05715 (ABC transporter); CR66_05720 (Toluene tolerance protein); CR66_05725 (Membrane protein); CR66_05730 (Nicotinate phosphoribosyltransferase); CR66_05750 (Hypothetical protein) -> Molybdate ion transport, and Intermembrane lipid transfer
CR66_05715 (ABC transporter); CR66_05720 (Toluene tolerance protein); CR66_05725 (Membrane protein); CR66_05730 (Nicotinate phosphoribosyltransferase); CR66_05750 (Hypothetical protein) -> Intermembrane lipid transfer, and NAD biosynthetic process
CR66_05690 (Molybdenum ABC transporter permease); CR66_05695 (GTPase); CR66_05700 (Hypothetical protein); CR66_05705 (Molybdate ABC transporter substrate-binding protein); CR66_05710 (ModE family transcriptional regulator) -> Molybdate ion transport
CR66_08030 (Membrane protein); CR66_08035 (Iron deficiency-induced protein A); CR66_08040 (Iron ABC transporter permease); CR66_08045 (Iron ABC transporter ATP-binding protein); CR66_08050 (Hypothetical protein) -> Transition metal ion transmembrane transporter activity, and Bacterial extracellular solute-binding protein
CR66_01025 (TonB-dependent receptor); CR66_01030 (Hypothetical protein); CR66_01035 (Methyltransferase); CR66_01040 (Hypothetical protein); CR66_01045 (Hypothetical protein) -> Mixed, incl. Energy transducer activity, and TonB-dependent Receptor Plug Domain
CR66_00430 (Membrane protein); CR66_00435 (Hypothetical protein); CR66_00470 (Ligand-gated channel protein); CR66_01710 (ABC transporter substrate-binding protein); CR66_01735 (Membrane protein); CR66_01740 (Hypothetical protein); CR66_01745 (Multidrug transporter); CR66_01750 (Hypothetical protein); CR66_01755 (Hypothetical protein); CR66_04090 (FTR1 family iron permease); CR66_04095 (Iron transporter); CR66_04100 (tRNA uridine 5-carboxymethylaminomethyl modification protein); CR66_04105 (ABC transporter permease); CR66_04110 (Multidrug ABC transporter substrate-binding protein); CR66_04115 (GTPase); CR66_04125 (Hypothetical protein); CR66_04130 (Carbonic anyhydrase); CR66_05075 (RND transporter); CR66_05080 (RND transporter); CR66_05085 (Derived by automated computational analysis using gene prediction meth); CR66_05090 (Hypothetical protein); CR66_05095 (4Fe-4S ferredoxin); CR66_05510 (Hypothetical protein); CR66_05515 (Fibronectin-binding protein); CR66_05520 (Ligand-gated channel protein); CR66_05535 (Hypothetical protein); CR66_05540 (Hypothetical protein); CR66_07555 (Membrane protein); CR66_07565 (Membrane protein); CR66_08525 (Hypothetical protein); CR66_08620 (ABC transporter ATP-binding protein) -> Mixed, incl. beta-Lactam resistance, and Lipoprotein localization
CR66_01710 (ABC transporter substrate-binding protein); CR66_01735 (Membrane protein); CR66_01740 (Hypothetical protein); CR66_01745 (Multidrug transporter); CR66_01750 (Hypothetical protein); CR66_01755 (Hypothetical protein); CR66_04090 (FTR1 family iron permease); CR66_04095 (Iron transporter); CR66_04100 (tRNA uridine 5-carboxymethylaminomethyl modification protein); CR66_04105 (ABC transporter permease); CR66_04110 (Multidrug ABC transporter substrate-binding protein); CR66_04115 (GTPase); CR66_04125 (Hypothetical protein); CR66_04130 (Carbonic anyhydrase); CR66_05075 (RND transporter); CR66_05080 (RND transporter); CR66_05085 (Derived by automated computational analysis using gene prediction meth); CR66_05090 (Hypothetical protein); CR66_05095 (4Fe-4S ferredoxin); CR66_07555 (Membrane protein); CR66_07565 (Membrane protein); CR66_08620 (ABC transporter ATP-binding protein) -> Mixed, incl. Lipoprotein localization, and beta-Lactam resistance
CR66_04090 (FTR1 family iron permease); CR66_04095 (Iron transporter); CR66_04100 (tRNA uridine 5-carboxymethylaminomethyl modification protein); CR66_04105 (ABC transporter permease); CR66_04110 (Multidrug ABC transporter substrate-binding protein); CR66_04115 (GTPase); CR66_04125 (Hypothetical protein); CR66_04130 (Carbonic anyhydrase); CR66_07555 (Membrane protein); CR66_07565 (Membrane protein); CR66_08620 (ABC transporter ATP-binding protein) -> Mixed, incl. Lipoprotein localization, and Biosynthesis of unsaturated fatty acids
CR66_04090 (FTR1 family iron permease); CR66_04095 (Iron transporter); CR66_04100 (tRNA uridine 5-carboxymethylaminomethyl modification protein); CR66_04105 (ABC transporter permease); CR66_04110 (Multidrug ABC transporter substrate-binding protein); CR66_04115 (GTPase) -> Lipoprotein transport, and Iron ion transmembrane transporter activity
CR66_01710 (ABC transporter substrate-binding protein); CR66_01735 (Membrane protein); CR66_01740 (Hypothetical protein); CR66_01745 (Multidrug transporter); CR66_01750 (Hypothetical protein); CR66_01755 (Hypothetical protein); CR66_05075 (RND transporter); CR66_05080 (RND transporter); CR66_05085 (Derived by automated computational analysis using gene prediction meth); CR66_05090 (Hypothetical protein); CR66_05095 (4Fe-4S ferredoxin) -> beta-Lactam resistance, and 4Fe-4S binding domain
CR66_01745 (Multidrug transporter); CR66_01750 (Hypothetical protein); CR66_01755 (Hypothetical protein); CR66_05075 (RND transporter); CR66_05080 (RND transporter); CR66_05085 (Derived by automated computational analysis using gene prediction meth) -> beta-Lactam resistance
CR66_00470 (Ligand-gated channel protein); CR66_05510 (Hypothetical protein); CR66_05515 (Fibronectin-binding protein); CR66_05520 (Ligand-gated channel protein); CR66_05535 (Hypothetical protein); CR66_05540 (Hypothetical protein); CR66_08525 (Hypothetical protein) -> Mixed, incl. Siderophore transport, and Calcium
CR66_00440 (Pyruvate kinase); CR66_02090 (Chemotaxis protein MotB); CR66_02095 (1-aminocyclopropane-1-carboxylate deaminase); CR66_02540 (Flavodoxin); CR66_02545 (Hypothetical protein); CR66_02550 (Fumarate reductase); CR66_02555 (Hypothetical protein); CR66_02560 (Biopolymer transporter ExbD); CR66_02565 (Energy transducer TonB); CR66_02570 (Transcriptional regulator); CR66_02575 (Hypothetical protein); CR66_04545 (Lipoprotein); CR66_05815 (Hypothetical protein); CR66_05895 (Hypothetical protein); CR66_05900 (Hypothetical protein); CR66_06470 (Hypothetical protein); CR66_07575 (Hypothetical protein); CR66_07580 (Hypothetical protein); CR66_07585 (Hypothetical protein); CR66_07590 (Hypothetical protein); CR66_08450 (Hypothetical protein); CR66_08605 (Hypothetical protein); CR66_08630 (Hypothetical protein); CR66_08685 (Recombinase RecJ); CR66_08690 (Nitrogen fixation protein NifU); CR66_08695 (Histidine kinase); CR66_08705 (L-aspartate 1-decarboxylase); CR66_08710 (Hypothetical protein); CR66_08720 (Thiol peroxidase); CR66_08725 (Hypothetical protein); CR66_09120 (Hypothetical protein); CR66_09150 (Hypothetical protein); CR66_09240 (Biopolymer transporter ExbD); CR66_09245 (Hypothetical protein); CR66_09510 (Hypothetical protein) -> Mixed, incl. Siderophore transmembrane transporter activity, and Hemagglutinin repeat
